IMP biosynthesis via de novo pathway in Methanolobus halotolerans

Class: Purine metabolism. Proteins placed by automatic annotation (unreviewed entries).

Sub-pathway: N(1)-(5-phospho-D-ribosyl)glycinamide from 5-phospho-alpha-D-ribose 1-diphosphate
Step 1 of 2: amidophosphoribosyltransferase (EC 2.4.2.14). Genes: purF (CUN85_09795, A0A4E0PTY6)
  5-phospho-beta-D-ribosylamine + L-glutamate + diphosphate = 5-phospho-alpha-D-ribose 1-diphosphate + L-glutamine + H2O [RHEA:14905]
Step 2 of 2: phosphoribosylamine--glycine ligase (EC 6.3.4.13). Genes: purD (CUN85_09315, A0A4E0PW43)
  5-phospho-beta-D-ribosylamine + glycine + ATP = N(1)-(5-phospho-beta-D-ribosyl)glycinamide + ADP + phosphate + H(+) [RHEA:17453]

Sub-pathway: N(2)-formyl-N(1)-(5-phospho-D-ribosyl)glycinamide from N(1)-(5-phospho-D-ribosyl)glycinamide (10-formyl THF route)
Step 1 of 1: phosphoribosylglycinamide formyltransferase 1 (EC 2.1.2.2). Genes: CUN85_11335 (A0A4E0QXB1)
  N(1)-(5-phospho-beta-D-ribosyl)glycinamide + (6R)-10-formyltetrahydrofolate = N(2)-formyl-N(1)-(5-phospho-beta-D-ribosyl)glycinamide + (6S)-5,6,7,8-tetrahydrofolate + H(+) [RHEA:15053]

Sub-pathway: 5-amino-1-(5-phospho-D-ribosyl)imidazole from N(2)-formyl-N(1)-(5-phospho-D-ribosyl)glycinamide
Step 1 of 2: phosphoribosylformylglycinamidine synthase (EC 6.3.5.3). Genes: purL (CUN85_02485, A0A4E0QCQ5), purS (CUN85_08660, A0A4E0QR61)
  N(2)-formyl-N(1)-(5-phospho-beta-D-ribosyl)glycinamide + L-glutamine + ATP + H2O = 2-formamido-N(1)-(5-O-phospho-beta-D-ribosyl)acetamidine + L-glutamate + ADP + phosphate + H(+) [RHEA:17129]
Step 1 of 2: phosphoribosylformylglycinamidine synthase (EC 6.3.5.3); glutaminase (EC 3.5.1.2). Genes: purQ (CUN85_08665, A0A4E0PWB1)
  N(2)-formyl-N(1)-(5-phospho-beta-D-ribosyl)glycinamide + L-glutamine + ATP + H2O = 2-formamido-N(1)-(5-O-phospho-beta-D-ribosyl)acetamidine + L-glutamate + ADP + phosphate + H(+) [RHEA:17129]
  L-glutamine + H2O = L-glutamate + NH4(+) [RHEA:15889]
Step 2 of 2: phosphoribosylformylglycinamidine cyclo-ligase (EC 6.3.3.1). Genes: purM (CUN85_02090, A0A4E0Q7Y8)
  2-formamido-N(1)-(5-O-phospho-beta-D-ribosyl)acetamidine + ATP = 5-amino-1-(5-phospho-beta-D-ribosyl)imidazole + ADP + phosphate + H(+) [RHEA:23032]

Sub-pathway: 5-amino-1-(5-phospho-D-ribosyl)imidazole-4-carboxylate from 5-amino-1-(5-phospho-D-ribosyl)imidazole (N5-CAIR route)
Step 2 of 2: 5-(carboxyamino)imidazole ribonucleotide mutase (EC 5.4.99.18). Genes: purE (CUN85_05985, A0A4E0PXE9), purE (CUN85_09705, A0A4E0Q3V3), purE (CUN85_10470, A0A4E0QXP9)
  5-carboxyamino-1-(5-phospho-D-ribosyl)imidazole + H(+) = 5-amino-1-(5-phospho-D-ribosyl)imidazole-4-carboxylate [RHEA:13193]

Sub-pathway: 5-amino-1-(5-phospho-D-ribosyl)imidazole-4-carboxamide from 5-amino-1-(5-phospho-D-ribosyl)imidazole-4-carboxylate
Step 1 of 2: phosphoribosylaminoimidazolesuccinocarboxamide synthase (EC 6.3.2.6). Genes: purC (CUN85_02535, A0A4E0Q8A9), purC (CUN85_10460, A0A4E0Q8E2), purC (CUN85_05975, A0A4E0QRS3)
  5-amino-1-(5-phospho-D-ribosyl)imidazole-4-carboxylate + L-aspartate + ATP = (2S)-2-[5-amino-1-(5-phospho-beta-D-ribosyl)imidazole-4-carboxamido]succinate + ADP + phosphate + 2 H(+) [RHEA:22628]
Step 2 of 2: adenylosuccinate lyase (EC 4.3.2.2). Genes: CUN85_09370 (A0A4E0PW44)
  N(6)-(1,2-dicarboxyethyl)-AMP = fumarate + AMP [RHEA:16853]
  (2S)-2-[5-amino-1-(5-phospho-beta-D-ribosyl)imidazole-4-carboxamido]succinate = 5-amino-1-(5-phospho-beta-D-ribosyl)imidazole-4-carboxamide + fumarate [RHEA:23920]

Sub-pathway: 5-formamido-1-(5-phospho-D-ribosyl)imidazole-4-carboxamide from 5-amino-1-(5-phospho-D-ribosyl)imidazole-4-carboxamide (formate route)
Step 1 of 1: formate--phosphoribosylaminoimidazolecarboxamide ligase (EC 6.3.4.23). Genes: purP (CUN85_10490, A0A4E0PTX0), purP (CUN85_03195, A0A4E0R1T1)
  5-amino-1-(5-phospho-beta-D-ribosyl)imidazole-4-carboxamide + formate + ATP = 5-formamido-1-(5-phospho-D-ribosyl)imidazole-4-carboxamide + ADP + phosphate [RHEA:24836]

Not placed at a step:
Other members. Genes: CUN85_08015 (A0A4E0PWN1)
